C5-Branched dibasic acid metabolism - Flavivirga abyssicola
KEGG pathway fay00660
Organism: Flavivirga abyssicola (Prokaryotes > Bacteria > Bacteroidota > Flavivirga)
Derived from the reference map by orthology, which does not show that the pathway is active here.
Class: Metabolism > Carbohydrate metabolism

## Isoleucine biosynthesis, pyruvate => 2-oxobutanoate (module M00535, complete in this genome)
Step 1: Pyruvate => (R)-2-Methylmalate. Acetyl-CoA + Pyruvate + H2O <=> (R)-2-Methylmalate + CoA (R07399, EC 2.3.3.21). Catalysed by (R)-citramalate synthase: Q4Q34_17050.
Step 2: (R)-2-Methylmalate <=> 2-Methylmaleate. (R)-2-Methylmalate <=> 2-Methylmaleate + H2O (R03896, EC 4.2.1.35). Catalysed by 3-isopropylmalate/(R)-2-methylmalate dehydratase large subunit: leuC (Q4Q34_17060); 3-isopropylmalate/(R)-2-methylmalate dehydratase small subunit: leuD (Q4Q34_17055).
Step 3: 2-Methylmaleate <=> D-erythro-3-Methylmalate. 2-Methylmaleate + H2O <=> D-erythro-3-Methylmalate (R03898, EC 4.2.1.35). Catalysed by 3-isopropylmalate/(R)-2-methylmalate dehydratase large subunit: leuC; 3-isopropylmalate/(R)-2-methylmalate dehydratase small subunit: leuD.
Step 4: D-erythro-3-Methylmalate <=> 2-Oxobutanoate. 2-Oxobutanoate + CO2 + NADH + H+ <=> D-erythro-3-Methylmalate + NAD+ (R00994, EC 1.1.1.85). Catalysed by 3-isopropylmalate dehydrogenase: leuB (Q4Q34_10090), leuB (Q4Q34_17045).

## Further reactions
Pyruvate => (S)-2-Acetolactate. (S)-2-Acetolactate + CO2 <=> 2 Pyruvate (R00226, EC 2.2.1.6). Catalysed by acetolactate synthase I/II/III large subunit: ilvB (Q4Q34_04750); acetolactate synthase I/III small subunit: ilvN (Q4Q34_04745).
Itaconate <=> Itaconyl-CoA. ATP + Itaconate + CoA <=> ADP + Orthophosphate + Itaconyl-CoA (R02404, EC 6.2.1.5). Catalysed by succinyl-CoA synthetase alpha subunit: sucD (Q4Q34_17175); succinyl-CoA synthetase beta subunit: sucC (Q4Q34_14050).

## Modules complete in this genome
Isoleucine biosynthesis, pyruvate => 2-oxobutanoate (M00535)
